ERBB2 Regulates Cell Motility

Organism: Danio rerio
Source: Reactome R-DRE-6785631; GO: regulation of cell motility (GO:2000145)

Inferred computationally, by protein orthology, from the curated human pathway; names of forms and residue numbers follow that pathway's proteins.

References, PMID: 18955552, 18045866, 20937854, 15156151

Parent pathway: Signaling by ERBB2

Steps:

Step 1. Phosphorylated ERBB2 heterodimers bind MEMO1
Inputs: MEMO1 [cytosol] + p-ERBB2 heterodimers [plasma membrane]
Outputs: p-ERBB2 heterodimers:MEMO1 [plasma membrane]
Where:
  p-ERBB2 heterodimers = any of p-6Y-ERBB2 heterodimers, Autophosphorylated p-Y877-ERBB2 heterodimers
  p-6Y-ERBB2 heterodimers = any of NRG1/2:p-10Y-ERBB3:p-Y-ERBB2, NRGs/EGFLs:p-ERBB4:p-6Y-ERBB2
  NRG1/2:p-10Y-ERBB3:p-Y-ERBB2 = complex of p-Y-ERBB2 (erbb2), NRG1/2:p-10Y-ERBB3
  p-Y-ERBB2 (erbb2): with O4'-phospho-L-tyrosine
  NRG1/2:p-10Y-ERBB3 = complex of p-10Y-ERBB3-1 (erbb3b), NRG1/2
  p-10Y-ERBB3-1 (erbb3b): with O4'-phospho-L-tyrosine at 1328, O4'-phospho-L-tyrosine at 1054, O4'-phospho-L-tyrosine at 1197, O4'-phospho-L-tyrosine at 1199, O4'-phospho-L-tyrosine at 1222, O4'-phospho-L-tyrosine at 1224, O4'-phospho-L-tyrosine at 1260, O4'-phospho-L-tyrosine at 1262, O4'-phospho-L-tyrosine at 1276, O4'-phospho-L-tyrosine at 1289
  NRG1/2 = any of nrg2b, NRG1
  NRGs/EGFLs:p-ERBB4:p-6Y-ERBB2 = any of NRGs/EGFLs:p-ERBB4cyt2:p-6Y-ERBB2, NRGs/EGFLs:p-ERBB4cyt1:p-6Y-ERBB2
  NRGs/EGFLs:p-ERBB4cyt2:p-6Y-ERBB2 = complex of NRGs/EGF-like ligands:p-ERBB4cyt2, p-6Y-ERBB2 (erbb2)
  NRGs/EGF-like ligands:p-ERBB4cyt2 = complex of NRGs/EGF-like ligands, p-Y1172,Y1226-ERBB4 JM-A CYT-2 isoform (erbb4a)
  NRGs/EGF-like ligands = any of EGF-like growth factors, NRG1/2/3/4
  EGF-like growth factors = any of BTC(32-111), hbegfa(63-148)
  NRG1/2/3/4 = any of NRG1, nrg2b, NRG3
  p-Y1172,Y1226-ERBB4 JM-A CYT-2 isoform (erbb4a): with O4'-phospho-L-tyrosine at 1172, O4'-phospho-L-tyrosine at 1226
  p-6Y-ERBB2 (erbb2): with O4'-phospho-L-tyrosine at 1023, O4'-phospho-L-tyrosine at 1139, O4'-phospho-L-tyrosine at 1196, O4'-phospho-L-tyrosine at 1221, O4'-phospho-L-tyrosine at 1222, O4'-phospho-L-tyrosine at 1248
  NRGs/EGFLs:p-ERBB4cyt1:p-6Y-ERBB2 = complex of NRGs/EGF-like ligands:p-ERBB4cyt1, p-6Y-ERBB2 (erbb2)
  NRGs/EGF-like ligands:p-ERBB4cyt1 = complex of NRGs/EGF-like ligands, p-ERBB4cyt1
  p-ERBB4cyt1 = any of p-Y1056,Y1188,Y1242-ERBB4 JM-A CYT-1 isoform (erbb4a), p-Y1046,Y1178,Y1232-ERBB4 JM-B CYT-1 isoform (erbb4a)
  p-Y1056,Y1188,Y1242-ERBB4 JM-A CYT-1 isoform (erbb4a): with O4'-phospho-L-tyrosine at 1056, O4'-phospho-L-tyrosine at 1188, O4'-phospho-L-tyrosine at 1242
  p-Y1046,Y1178,Y1232-ERBB4 JM-B CYT-1 isoform (erbb4a): with O4'-phospho-L-tyrosine at 1046, O4'-phospho-L-tyrosine at 1178, O4'-phospho-L-tyrosine at 1232
  Autophosphorylated p-Y877-ERBB2 heterodimers = any of NRG1/2:p-10Y-ERBB3:p-Y,877-ERBB2, NRGs/EGFLs:p-ERBB4:p-7Y-ERBB2
  NRG1/2:p-10Y-ERBB3:p-Y,877-ERBB2 = complex of p-Y,Y877-ERBB2 (erbb2), NRG1/2:p-10Y-ERBB3
  p-Y,Y877-ERBB2 (erbb2): with O4'-phospho-L-tyrosine, O4'-phospho-L-tyrosine at 877
  NRGs/EGFLs:p-ERBB4:p-7Y-ERBB2 = any of NRGs/EGFLs:p-ERBB4cyt1:p-7Y-ERBB2, NRGs/EGFLs:p-ERBB4cyt2:p-7Y-ERBB2
  NRGs/EGFLs:p-ERBB4cyt1:p-7Y-ERBB2 = complex of p-7Y-ERBB2 (erbb2), NRGs/EGF-like ligands:p-ERBB4cyt1
  p-7Y-ERBB2 (erbb2): with O4'-phospho-L-tyrosine at 1023, O4'-phospho-L-tyrosine at 1139, O4'-phospho-L-tyrosine at 1196, O4'-phospho-L-tyrosine at 1221, O4'-phospho-L-tyrosine at 1222, O4'-phospho-L-tyrosine at 1248, O4'-phospho-L-tyrosine at 877
  NRGs/EGFLs:p-ERBB4cyt2:p-7Y-ERBB2 = complex of p-7Y-ERBB2 (erbb2), NRGs/EGF-like ligands:p-ERBB4cyt2
  p-ERBB2 heterodimers:MEMO1 = complex of MEMO1, p-ERBB2 heterodimers
References, PMID: 21840311, 18045866, 20937854, 15156151
Follows, from another pathway: Trans-autophosphorylation of p-Y877-ERBB2 heterodimers (in Signaling by ERBB2); Trans-autophosphorylation of ERBB2 heterodimers (in Signaling by ERBB2)

Genes (9): A0A0R4INZ6, E7FCS5, erbb2, erbb3b, erbb4a, hbegfa, memo1, nrg1, nrg2b